Chromatin organisation > histone chaperone activities > FACT histone chaperone complex
Zea mays, MapMan bin assignment (PLAZA 5.0)

Identifier: 12.2.2
Parent bin: Chromatin organisation > histone chaperone activities
Child terms with annotated genes: Chromatin organisation > histone chaperone activities > FACT histone chaperone complex > component SPT16 (1); Chromatin organisation > histone chaperone activities > FACT histone chaperone complex > component SSRP (2)

Chromatin organisation > histone chaperone activities > FACT histone chaperone complex > component SPT16 (1):
LOC542546

Chromatin organisation > histone chaperone activities > FACT histone chaperone complex > component SSRP (2):
LOC103630072 LOC542007
